Organism: Trinickia dinghuensis. Proteins placed by automatic annotation (unreviewed entries).

Member: phosphogluconate dehydratase (EC 4.2.1.12). Genes: edd (DWV00_32150, A0A3D8JP17)
  6-phospho-D-gluconate = 2-dehydro-3-deoxy-6-phospho-D-gluconate + H2O [RHEA:17277]

Pathway: Entner-Doudoroff pathway (carbohydrate metabolism) in Trinickia dinghuensis.
